Organism: Oryza sativa Japonica Group

Receptors in cell-cell communication lists:
- FAAH (Fatty acid amide hydrolase): listed by PlantPhoneDB; from orthologs
- FLOT1 (Flotillin-like protein 1): listed by PlantPhoneDB; from orthologs
- Os03g0246100: listed by PlantPhoneDB; from orthologs
- Os04g0684300 (Casparian strip membrane protein 1): listed by PlantPhoneDB; from orthologs
- Os08g0101900 (Casparian strip membrane protein 2): listed by PlantPhoneDB; from orthologs
- Os10g0160100: listed by PlantPhoneDB; from orthologs
- Q7XTB3: listed by PlantPhoneDB; from orthologs
- Q8LMT5: listed by PlantPhoneDB; from orthologs

Ligand: Os08g0190100
Protein name: Germin-like protein 8-11